DTTP biosynthesis in Rotaria magnacalcarata

Class: Pyrimidine metabolism. Proteins placed by automatic annotation (unreviewed entries).

Other members. Genes: OVN521_LOCUS13191 (A0A819LVI0), OVN521_LOCUS22581 (A0A819WY52)
